AGORA2 Mobilicoccus massiliensis DSM 29065: Nucleotide interconversion
Organism: Mobilicoccus massiliensis DSM 29065
51 reactions and 31 genes.
Reactions are grouped by the subsystem they have in other AGORA2 strains.

1. Adenylate Kinase (ADK1), EC 2.7.4.3
   AMP + ATP <-> 2 ADP  (cytoplasm)
   Genes: BN1197_RS12715

2. adenylate kinase (Inorganic triphosphate) (ADK2), EC 2.7.4.3
   AMP + triphosphate(5-) <-> ADP + Diphosphate  (cytoplasm)
   Genes: BN1197_RS12715

3. Adenylate Cyclase (ADNCYC), EC 4.6.1.1
   ATP -> 3,5-cyclic AMP(1-) + Diphosphate  (cytoplasm)
   Genes: BN1197_RS10320 or BN1197_RS01110

4. ADPribose Diphosphatase (ADPRDP), EC 3.6.1.13
   ADPribose + Water -> AMP + 2 proton + alpha-D-Ribose 5-phosphate  (cytoplasm)
   Genes: BN1197_RS13000

5. Ap4A Hydrolase, Asymmetrically (AP4AH1), EC 3.6.1.17
   P(1),P(4)-bis(5-adenosyl) tetraphosphate(4-) + Water -> AMP + ATP + 2 proton  (cytoplasm)
   Genes: BN1197_RS00960

6. 3, 5-Bisphosphate Nucleotidase (BPNT), EC 3.1.3.7, 3.1.3.97
   Water + adenosine 3,5-bismonophosphate(4-) -> AMP + hydrogenphosphate  (cytoplasm)

7. Cytidine hydrolase (CYTDH), EC 3.2.2.8
   Cytidine + Water -> cytosine + D-ribose  (cytoplasm)
   Genes: BN1197_RS02850 or BN1197_RS11510

8. Cytidylate Kinase (CMP) (CYTK1), EC 2.7.4.14, 2.7.4.25
   ATP + CMP <-> ADP + CDP  (cytoplasm)
   Genes: BN1197_RS14335

9. Nucleoside-Diphosphate Kinase (ATP:CDP) (NDPK3), EC 2.7.4.6
   ATP + CDP <-> ADP + CTP  (cytoplasm)
   Genes: BN1197_RS16560

10. Nucleoside triphosphate pyrophosphorylase (ctp) (NTPP4), EC 3.6.1.65, 3.6.1.8, 3.6.1.9
   CTP + Water -> CMP + proton + Diphosphate  (cytoplasm)
   Genes: BN1197_RS12090

11. ribonucleoside-triphosphate reductase (CTP) (RNTR3), EC 1.17.4.2
   CTP + Reduced thioredoxin -> dCTP + Water + Oxidized thioredoxin  (cytoplasm)

12. Nucleoside-Diphosphate Kinase (ATP:dCDP) (NDPK7), EC 2.7.4.6
   ATP + dCDP <-> ADP + dCTP  (cytoplasm)
   Genes: BN1197_RS16560

13. Cytidylate Kinase (dCMP) (CYTK2), EC 2.7.4.13, 2.7.4.14, 2.7.4.25
   ATP + dCMP <-> ADP + dCDP  (cytoplasm)
   Genes: BN1197_RS14335

14. Inosine hydrolase (INSH), EC 3.2.2.8
   Water + Inosine -> Hypoxanthine + D-ribose  (cytoplasm)
   Genes: BN1197_RS11510 or BN1197_RS02850

15. Nucleoside-Diphosphate Kinase (ATP:GDP) (NDPK1), EC 2.7.4.6
   ATP + GDP <-> ADP + GTP  (cytoplasm)
   Genes: BN1197_RS16560

16. Nucleoside-Diphosphate Kinase (ATP:UDP) (NDPK2), EC 2.7.4.6
   ATP + UDP <-> ADP + UTP  (cytoplasm)
   Genes: BN1197_RS16560

17. Nucleoside triphosphate pyrophosphorylase (utp) (NTPP8), EC 3.6.1.8, 3.6.1.9
   Water + UTP -> proton + Diphosphate + UMP  (cytoplasm)
   Genes: BN1197_RS12090

18. UMP Kinase (UMPK), EC 2.7.4.14, 2.7.4.22, 2.7.4.4
   ATP + UMP <-> ADP + UDP  (cytoplasm)
   Genes: BN1197_RS08915

19. Nucleoside-Diphosphate Kinase (ATP:IDP) (NDPK9), EC 2.7.4.6
   ATP + IDP(3-) <-> ADP + ITP(3-)  (cytoplasm)
   Genes: BN1197_RS16560

20. Nucleoside Triphosphate Pyrophosphorylase (ITP) (NTPP9), EC 3.6.1.-, 3.6.1.8, 3.6.1.9
   Water + ITP(3-) -> proton + IMP + Diphosphate  (cytoplasm)
   Genes: BN1197_RS02500

21. Adenylosuccinate Synthase (ADSS), EC 6.3.4.4
   L-aspartate + GTP + IMP -> N6-(1,2-Dicarboxyethyl)-AMP + GDP + 2 proton + hydrogenphosphate  (cytoplasm)
   Genes: BN1197_RS07490

22. IMP Dehydrogenase (IMPD), EC 1.1.1.205
   Water + IMP + Nicotinamide adenine dinucleotide -> proton + Nicotinamide adenine dinucleotide - reduced + Xanthosine 5-phosphate  (cytoplasm)
   Genes: BN1197_RS15445 or BN1197_RS06520 or BN1197_RS06450

23. GMP Synthase (GMPS2), EC 6.3.5.2
   ATP + L-glutamine + Water + Xanthosine 5-phosphate -> AMP + L-glutamate + GMP + 2 proton + Diphosphate  (cytoplasm)
   Genes: BN1197_RS06425 or BN1197_RS06425

24. Guanylate Kinase (GMP:ATP) (GK1), EC 2.7.4.8
   ATP + GMP <-> ADP + GDP  (cytoplasm)

25. 5-Nucleotidase (GMP) (NTD9), EC 3.1.3.5
   GMP + Water -> Guanosine + hydrogenphosphate  (cytoplasm)
   Genes: BN1197_RS04740 or BN1197_RS12110 or BN1197_RS06715

26. 5-Nucleotidase (XMP) (NTD10), EC 3.1.3.5
   Water + Xanthosine 5-phosphate -> hydrogenphosphate + xanthosine  (cytoplasm)
   Genes: BN1197_RS04740 or BN1197_RS12110 or BN1197_RS06715

27. 5-Nucleotidase (dAMP) (NTD6), EC 3.1.3.5, 3.1.3.89
   dAMP(2-) + Water -> 2-deoxyadenosine + hydrogenphosphate  (cytoplasm)
   Genes: BN1197_RS04740 or BN1197_RS06715 or BN1197_RS12110

28. Deoxyadenosine Deaminase (DADA), EC 3.5.4.4
   2-deoxyadenosine + Water + proton -> Deoxyinosine + Ammonium  (cytoplasm)
   Genes: BN1197_RS12505

29. 5-Nucleotidase (AMP) (NTD7), EC 3.1.3.5
   AMP + Water -> Adenosine + hydrogenphosphate  (cytoplasm)
   Genes: BN1197_RS04740

30. Adenosine Kinase (ADNK1), EC 2.7.1.20, 2.7.1.74
   Adenosine + ATP -> ADP + AMP + proton  (cytoplasm)
   Genes: BN1197_RS13620

31. nucleoside-triphosphatase (GTP) (NTP3), EC 3.6.1.15, 3.6.1.5, 3.6.5.1
   GTP + Water -> GDP + proton + hydrogenphosphate  (cytoplasm)
   Genes: BN1197_RS02005

32. Nucleoside Triphosphate Pyrophosphorylase (dITP) (NTPP10), EC 3.6.1.-, 3.6.1.66
   dITP(4-) + Water -> 2-deoxyinosine 5-phosphate(2-) + proton + Diphosphate  (cytoplasm)
   Genes: BN1197_RS02500

33. Nucleoside Triphosphate Pyrophosphorylase (XTP) (NTPP11), EC 3.6.1.19
   Water + XTP -> proton + Diphosphate + Xanthosine 5-phosphate  (cytoplasm)
   Genes: BN1197_RS02500

34. Nucleoside triphosphate pyrophosphorylase (atp) (NTPP6), EC 3.6.1.8, 3.6.1.9
   ATP + Water -> AMP + proton + Diphosphate  (cytoplasm)
   Genes: BN1197_RS12090

35. guanosine-3,5-bis(diphosphate) 3-diphosphatase (PPGPPDP), EC 3.1.7.2
   Water + Guanosine 3,5-bis(diphosphate) -> GDP + Diphosphate  (cytoplasm)
   Genes: BN1197_RS14275

36. Ribonucleoside-Diphosphate Reductase (GDP) (RNDR2), EC 1.17.4.1
   GDP + Reduced thioredoxin -> dGDP + Water + Oxidized thioredoxin  (cytoplasm)
   Genes: BN1197_RS00930 or BN1197_RS02390

37. Nucleoside-Diphosphate Kinase (ATP:dGDP) (NDPK5), EC 2.7.4.6
   ATP + dGDP <-> ADP + dGTP  (cytoplasm)
   Genes: BN1197_RS16560

38. Nucleoside triphosphate pyrophosphorylase (dgtp) (NTPP1), EC 3.6.1.-, 3.6.1.19, 3.6.1.9
   dGTP + Water -> dGMP + proton + Diphosphate  (cytoplasm)
   Genes: BN1197_RS12090

39. 5-Nucleotidase (dGMP) (NTD8), EC 3.1.3.5, 3.1.3.89
   dGMP + Water -> Deoxyguanosine + hydrogenphosphate  (cytoplasm)
   Genes: BN1197_RS04740 or BN1197_RS06715 or BN1197_RS12110

40. ribonucleoside-triphosphate reductase (ATP) (RNTR1), EC 1.17.4.2
   ATP + Reduced thioredoxin -> dATP + Water + Oxidized thioredoxin  (cytoplasm)

41. Nucleoside-Diphosphate Kinase (ATP:dADP) (NDPK8), EC 2.7.4.6
   ATP + dADP <-> ADP + dATP  (cytoplasm)
   Genes: BN1197_RS16560

42. Sulfate Adenylyltransferase (SADT), EC 2.7.7.4
   ATP + proton + sulfate -> 5-adenylyl sulfate(2-) + Diphosphate  (cytoplasm)
   Genes: BN1197_RS04695 or BN1197_RS04700

43. Adenylyl-Sulfate Kinase (ADSK), EC 2.7.1.25
   5-adenylyl sulfate(2-) + ATP -> ADP + proton + Phosphoadenosine phosphosulfate  (cytoplasm)
   Genes: BN1197_RS04690

44. Thymidylate Synthase (TMDS), EC 2.1.1.45
   dUMP + 5,10-Methylenetetrahydrofolate -> 7,8-Dihydrofolate + dTMP  (cytoplasm)
   Genes: BN1197_RS16280

45. DTMP Kinase (DTMPK), EC 2.7.4.12, 2.7.4.13, 2.7.4.9
   ATP + dTMP -> ADP + dTDP  (cytoplasm)
   Genes: BN1197_RS06925

46. Nucleoside-Diphosphate Kinase (ATP:dTDP) (NDPK4), EC 2.7.4.6
   ATP + dTDP <-> ADP + dTTP  (cytoplasm)
   Genes: BN1197_RS16560

47. Nucleoside triphosphate pyrophosphorylase (dttp) (NTPP7), EC 3.6.1.19
   dTTP + Water -> dTMP + proton + Diphosphate  (cytoplasm)
   Genes: BN1197_RS12090

48. ATP:dUMP Phosphotransferase (URIDK3), EC 3.2.1.18
   ATP + dUMP <-> ADP + dUDP  (cytoplasm)
   Genes: BN1197_RS06925

49. Nucleoside-Diphosphate Kinase (ATP:dUDP) (NDPK6), EC 2.7.4.6
   ATP + dUDP <-> ADP + dUTP  (cytoplasm)
   Genes: BN1197_RS16560

50. Uridine hydrolase (URIH), EC 3.2.2.3
   Water + Uridine -> D-ribose + uracil  (cytoplasm)
   Genes: BN1197_RS11510 or BN1197_RS02850

51. ATP:AMP Phosphotransferase Ec:2.7.4.11 (r0345)
   ATP + dAMP(2-) <-> ADP + dADP  (cytoplasm)
   Genes: BN1197_RS12715